Phosphatidylethanolamine biosynthesis in Nocardiopsis dassonvillei subsp. dassonvillei DSM 43111

Class: Phospholipid metabolism. Proteins placed by automatic annotation (unreviewed entries).

Sub-pathway: phosphatidylethanolamine from CDP-diacylglycerol
Step 2 of 2: phosphatidylserine decarboxylase (EC 4.1.1.65). Genes: psd (Ndas_2825, D7AZW6)
  a 1,2-diacyl-sn-glycero-3-phospho-L-serine + H(+) = a 1,2-diacyl-sn-glycero-3-phosphoethanolamine + CO2 [RHEA:20828]
